Mycolic acid biosynthesis - Mycobacterium leprae TN
KEGG pathway mle00074
Organism: Mycobacterium leprae TN (Prokaryotes > Bacteria > Actinomycetota > Mycobacterium)
Derived from the reference map by orthology, which does not show that the pathway is active here.
Only part of this genome's gene assignments is listed here.
Class: Metabolism > Lipid metabolism

Mycolic acid biosynthesis, meromycolic acid + alpha-carboxyacyl-CoA + trehalose => TMM => TDM/mAGP/GMM (module M00887, complete in this genome):
1. Very-long-chain acyl-CoA => Very-long-chain alpha-carboxyacyl-CoA. ATP + Very-long-chain acyl-CoA + HCO3- <=> ADP + Orthophosphate + Very-long-chain alpha-carboxyacyl-CoA (R13256, EC 6.4.1.-). Catalysed by acetyl-CoA/propionyl-CoA/long-chain acyl-CoA carboxylase, biotin carboxylase, biotin carboxyl carrier protein: bccA (ML0726); propionyl-CoA/long-chain acyl-CoA carboxylase carboxyl transferase subunit: accD5 (ML0731); acyl-CoA carboxylase epsilon subunit: ML0730.
2. New starting compound: Meromycolic acid => Meromycoloyl-[acp Pks13]. ATP + Meromycolic acid + Acyl-carrier protein <=> AMP + Diphosphate + Meromycoloyl-[acp Pks13] (R13274, EC 6.2.1.-). Catalysed by fatty acyl-AMP ligase FadD32: fadD32 (ML0100).
3. Meromycoloyl-[acp Pks13] + Very-long-chain alpha-carboxyacyl-CoA + alpha,alpha-Trehalose => Trehalose mycolic-beta-ketoester. Meromycoloyl-[acp] + Very-long-chain alpha-carboxyacyl-CoA + alpha,alpha-Trehalose <=> Trehalose mycolic-beta-ketoester + CoA + CO2 + Acyl-carrier protein (R13275). Catalysed by polyketide synthase 13: pks13 (ML0101).
4. Trehalose mycolic-beta-ketoester => Trehalose monomycolate. Trehalose monomycolate + NADP+ <=> Trehalose mycolic-beta-ketoester + NADPH + H+ (R13276). Catalysed by mycolic acid reductase: ML0429.
5. Trehalose monomycolate => Trehalose dimycolate. 2 Trehalose monomycolate <=> alpha,alpha-Trehalose + Trehalose dimycolate (R13277, EC 2.3.1.122). Catalysed by diacylglycerol O-acyltransferase / trehalose O-mycolyltransferase / mycolyltransferase Ag85: fbpA (ML0097), fbpB (ML2028), fbpC2 (ML2655).
6. From the product of step 4: Trehalose monomycolate => mAGP. Trehalose monomycolate + AGP <=> alpha,alpha-Trehalose + mAGP (R13278, EC 2.3.1.-). Catalysed by diacylglycerol O-acyltransferase / trehalose O-mycolyltransferase / mycolyltransferase Ag85: fbpA, fbpB, fbpC2.
7. From the product of step 4: Trehalose monomycolate + D-Glucose => Glucose monomycolate. Trehalose monomycolate + D-Glucose <=> alpha,alpha-Trehalose + Glucose monomycolate (R13280, EC 2.3.1.-). Catalysed by diacylglycerol O-acyltransferase / trehalose O-mycolyltransferase / mycolyltransferase Ag85: fbpA, fbpB, fbpC2.

Meromycolic acid biosynthesis, initiation and elongation FAS II (KasA and KasB) (module M00886, partly present):
1. Acetyl-CoA => Malonyl-CoA. ATP + Acetyl-CoA + HCO3- <=> ADP + Orthophosphate + Malonyl-CoA (R00742, EC 6.4.1.2). Catalysed by acetyl-CoA/propionyl-CoA/long-chain acyl-CoA carboxylase, biotin carboxylase, biotin carboxyl carrier protein: bccA; acetyl-CoA/propionyl-CoA carboxylase carboxyl transferase subunit: ML1657.
2. Malonyl-CoA + Acyl-carrier protein => Malonyl-[acyl-carrier protein]. Malonyl-CoA + Acyl-carrier protein <=> CoA + Malonyl-[acyl-carrier protein] (R01626, EC 2.3.1.39, 2.3.1.-). Catalysed by [acyl-carrier-protein] S-malonyltransferase: fabD (ML1653); fatty acid synthase, bacteria type: fas (ML1191).
3. Long-chain acyl-CoA + Malonyl-[acyl-carrier protein] => Long-chain 3-oxoacyl-[acyl-carrier protein]. Reaction R13257.
4. From the product of step 2: Long-chain acyl-[acyl-carrier protein] + Malonyl-[acyl-carrier protein] => Long-chain 3-oxoacyl-[acyl-carrier protein]. Long-chain acyl-[acyl-carrier protein] + Malonyl-[acyl-carrier protein] <=> Long-chain 3-oxoacyl-[acyl-carrier protein] + CO2 + Acyl-carrier protein (R13258, EC 2.3.1.293). Catalysed by meromycolic acid 3-oxoacyl-[acyl-carrier protein] synthase I: kasA (ML1655).
5. Long-chain 3-oxoacyl-[acyl-carrier protein] => Long-chain (3R)-3-hydroxyacyl-[acyl-carrier protein]. Long-chain (3R)-3-hydroxyacyl-[acyl-carrier protein] + NADP+ <=> Long-chain 3-oxoacyl-[acyl-carrier protein] + NADPH + H+ (R13259, EC 1.1.1.-). Catalysed by meromycolic acid 3-oxoacyl-[acyl-carrier protein] reductase: fabG1 (ML1807).
6. Long-chain (3R)-3-hydroxyacyl-[acyl-carrier protein] => Long-chain trans-2-enoyl-[acyl-carrier protein]. Long-chain (3R)-3-hydroxyacyl-[acyl-carrier protein] <=> Long-chain trans-2-enoyl-[acyl-carrier protein] + H2O (R13260, EC 4.2.1.-). Catalysed by meromycolic acid (3R)-3-hydroxyacyl-[acyl-carrier protein] dehydratase HadA: ML1910; meromycolic acid (3R)-3-hydroxyacyl-[acyl-carrier protein] dehydratase HadB: ML1909.
7. Long-chain trans-2-enoyl-[acyl-carrier protein] => Long-chain acyl-[acyl-carrier protein]. Long-chain acyl-[acyl-carrier protein] + NAD+ <=> Long-chain trans-2-enoyl-[acyl-carrier protein] + NADH + H+ (R13261, EC 1.3.1.118). Catalysed by meromycolic acid enoyl-[acyl-carrier protein] reductase: inhA (ML1806).
8. From the product of step 2: Very-long-chain acyl-[acyl-carrier protein] + Malonyl-[acyl-carrier protein] => Very-long-chain 3-oxoacyl-[acyl-carrier protein]. Very-long-chain acyl-[acyl-carrier protein] + Malonyl-[acyl-carrier protein] <=> Very-long-chain 3-oxoacyl-[acyl-carrier protein] + CO2 + Acyl-carrier protein (R13262, EC 2.3.1.293). Catalysed by meromycolic acid 3-oxoacyl-[acyl-carrier protein] synthase I: kasA.
9. Very-long-chain 3-oxoacyl-[acyl-carrier protein] => Very-long-chain (3R)-3-hydroxyacyl-[acyl-carrier protein]. Very-long-chain (3R)-3-hydroxyacyl-[acyl-carrier protein] + NADP+ <=> Very-long-chain 3-oxoacyl-[acyl-carrier protein] + NADPH + H+ (R13263, EC 1.1.1.-). Catalysed by meromycolic acid 3-oxoacyl-[acyl-carrier protein] reductase: fabG1.
10. Very-long-chain (3R)-3-hydroxyacyl-[acyl-carrier protein] => Very-long-chain trans-2-enoyl-[acyl-carrier protein]. Very-long-chain (3R)-3-hydroxyacyl-[acyl-carrier protein] <=> Very-long-chain trans-2-enoyl-[acyl-carrier protein] + H2O (R13264, EC 4.2.1.-). Catalysed by meromycolic acid (3R)-3-hydroxyacyl-[acyl-carrier protein] dehydratase HadA: ML1910; meromycolic acid (3R)-3-hydroxyacyl-[acyl-carrier protein] dehydratase HadB: ML1909.
11. Very-long-chain trans-2-enoyl-[acyl-carrier protein] => Very-long-chain acyl-[acyl-carrier protein]. Very-long-chain acyl-[acyl-carrier protein] + NAD+ <=> Very-long-chain trans-2-enoyl-[acyl-carrier protein] + NADH + H+ (R13265, EC 1.3.1.118). Catalysed by meromycolic acid enoyl-[acyl-carrier protein] reductase: inhA.
12. From the product of step 2: Ultra-long-chain mono-unsaturated acyl-[acyl-carrier protein] + Malonyl-[acyl-carrier protein] => Ultra-long-chain mono-unsaturated 3-oxo-fatty acyl-[acyl-carrier protein]. Ultra-long-chain mono-unsaturated acyl-[acyl-carrier protein] + Malonyl-[acyl-carrier protein] <=> Ultra-long-chain mono-unsaturated 3-oxo-fatty acyl-[acyl-carrier protein] + CO2 + Acyl-carrier protein (R13266, EC 2.3.1.293). Catalysed by meromycolic acid 3-oxoacyl-[acyl-carrier protein] synthase I: kasA.
13. Ultra-long-chain mono-unsaturated 3-oxo-fatty acyl-[acyl-carrier protein] => Ultra-long-chain mono-unsaturated (3R)-3-hydroxyacyl-[acyl-carrier protein]. Ultra-long-chain mono-unsaturated (3R)-3-hydroxyacyl-[acyl-carrier protein] + NADP+ <=> Ultra-long-chain mono-unsaturated 3-oxo-fatty acyl-[acyl-carrier protein] + NADPH + H+ (R13267, EC 1.1.1.-). Catalysed by meromycolic acid 3-oxoacyl-[acyl-carrier protein] reductase: fabG1.
14. Ultra-long-chain mono-unsaturated (3R)-3-hydroxyacyl-[acyl-carrier protein] => Ultra-long-chain mono-unsaturated trans-2-enoyl-[acyl-carrier protein]. Ultra-long-chain mono-unsaturated (3R)-3-hydroxyacyl-[acyl-carrier protein] <=> Ultra-long-chain mono-unsaturated trans-2-enoyl-[acyl-carrier protein] + H2O (R13268, EC 4.2.1.-). Catalysed by meromycolic acid (3R)-3-hydroxyacyl-[acyl-carrier protein] dehydratase HadA: ML1910; meromycolic acid (3R)-3-hydroxyacyl-[acyl-carrier protein] dehydratase HadB: ML1909.
15. Ultra-long-chain mono-unsaturated trans-2-enoyl-[acyl-carrier protein] => Ultra-long-chain mono-unsaturated acyl-[acyl-carrier protein]. Ultra-long-chain mono-unsaturated acyl-[acyl-carrier protein] + NAD+ <=> Ultra-long-chain mono-unsaturated trans-2-enoyl-[acyl-carrier protein] + NADH + H+ (R13269, EC 1.3.1.118). Catalysed by meromycolic acid enoyl-[acyl-carrier protein] reductase: inhA.
16. From the product of step 2: Ultra-long-chain di-unsaturated acyl-[acyl-carrier protein] + Malonyl-[acyl-carrier protein] => Ultra-long-chain di-unsaturated 3-oxo-fatty acyl-[acyl-carrier protein]. Ultra-long-chain di-unsaturated acyl-[acyl-carrier protein] + Malonyl-[acyl-carrier protein] <=> Ultra-long-chain di-unsaturated 3-oxo-fatty acyl-[acyl-carrier protein] + CO2 + Acyl-carrier protein (R13270, EC 2.3.1.294). Catalysed by meromycolic acid 3-oxoacyl-[acyl-carrier protein] synthase II: kasB (ML1656).
17. Ultra-long-chain di-unsaturated 3-oxo-fatty acyl-[acyl-carrier protein] => Ultra-long-chain di-unsaturated (3R)-3-hydroxyacyl-[acyl-carrier protein]. Ultra-long-chain di-unsaturated (3R)-3-hydroxyacyl-[acyl-carrier protein] + NADP+ <=> Ultra-long-chain di-unsaturated 3-oxo-fatty acyl-[acyl-carrier protein] + NADPH + H+ (R13271, EC 1.1.1.-). Catalysed by meromycolic acid 3-oxoacyl-[acyl-carrier protein] reductase: fabG1.
18. Ultra-long-chain di-unsaturated (3R)-3-hydroxyacyl-[acyl-carrier protein] => Ultra-long-chain di-unsaturated trans-2-enoyl-[acyl-carrier protein]. Ultra-long-chain di-unsaturated (3R)-3-hydroxyacyl-[acyl-carrier protein] <=> Ultra-long-chain di-unsaturated trans-2-enoyl-[acyl-carrier protein] + H2O (R13272, EC 4.2.1.-). Catalysed by meromycolic acid (3R)-3-hydroxyacyl-[acyl-carrier protein] dehydratase HadB: ML1909; meromycolic acid (3R)-3-hydroxyacyl-[acyl-carrier protein] dehydratase HadC: ML1908; meromycolic acid (3R)-3-hydroxyacyl-[acyl-carrier protein] dehydratase HadD: ML2425.
19. Ultra-long-chain di-unsaturated trans-2-enoyl-[acyl-carrier protein] => Ultra-long-chain di-unsaturated acyl-[acyl-carrier protein]. Ultra-long-chain di-unsaturated acyl-[acyl-carrier protein] + NAD+ <=> Ultra-long-chain di-unsaturated trans-2-enoyl-[acyl-carrier protein] + NADH + H+ (R13273, EC 1.3.1.118). Catalysed by meromycolic acid enoyl-[acyl-carrier protein] reductase: inhA.

Further reactions:
- Apo-[acyl-carrier protein] => Acyl-carrier protein. CoA + Apo-[acyl-carrier protein] <=> Adenosine 3',5'-bisphosphate + Acyl-carrier protein (R01625, EC 2.7.8.7). Catalysed by holo-[acyl-carrier protein] synthase: acpS (ML1192); enterobactin synthetase component D / holo-[acyl-carrier protein] synthase: ML1547.

Other genes on the map:
- desA1 (ML2185): acyl-[ACP] desaturase [K03921; EC 1.14.19.2, 1.14.19.11, 1.14.19.26]
- desA2 (ML1952): acyl-[ACP] desaturase [K03922; EC 1.14.19.2, 1.14.19.-]
- umaA2 (ML2459): cyclopropane mycolic acid synthase PcaA [K26591]
- mmaA4 (ML1903): hydroxy mycolic acid synthase MmaA4 [K26592]
- cmaA2 (ML2426): cyclopropane mycolic acid synthase CmaA2 [K26596]

Modules complete in this genome:
- Mycolic acid biosynthesis, meromycolic acid + alpha-carboxyacyl-CoA + trehalose => TMM => TDM/mAGP/GMM (M00887)
